EMBL GEMs Arthrobacter cupressi CGMCC 1 10783: Glycerolipid metabolism
Organism: Arthrobacter cupressi CGMCC 1 10783
3 reactions and 4 genes.
The model file names no subsystems; reactions are grouped by the subsystem or pathway that their identifiers have in BiGG, VMH, KEGG or MetaCyc, so a group may be only a fragment of its pathway.

reaction | equation | compartment | EC | gene rule | PMID
Alcohol dehydrogenase  glycerol  NADP | D-Glyceraldehyde + H+ + NADPH -> Glycerol + NADP+ | cytosol | 1.1.1.72 | WP_074587586.1 | -
Dihydroxyacetone kinase | ATP + Dihydroxyacetone -> ADP + Dihydroxyacetone phosphate + H+ | cytosol | 2.7.1.29 | WP_074591517.1 | -
D-Glyceraldehyde dehydrogenase | D-Glyceraldehyde + H2O + NAD+ -> (R)-Glycerate + 2 H+ + NADH | cytosol | 1.2.1.3 | WP_074589730.1 or WP_074591450.1 | -